Organism: Campylobacter aviculae. Proteins placed by automatic annotation (unreviewed entries).

Member: D-alanine--D-alanine ligase (EC 6.3.2.4). Genes: ddl (CQA76_03800, A0A4U7BKD7)
  2 D-alanine + ATP = D-alanyl-D-alanine + ADP + phosphate + H(+) [RHEA:11224]
Member: UDP-N-acetylmuramate dehydrogenase (EC 1.3.1.98). Genes: murB (CQA76_07180, A0A4U7BHI6)
  UDP-N-acetyl-alpha-D-muramate + NADP(+) = UDP-N-acetyl-3-O-(1-carboxyvinyl)-alpha-D-glucosamine + NADPH + H(+) [RHEA:12248]
Member: glutamate racemase (EC 5.1.1.3). Genes: murI (CQA76_01525, A0A4U7BRK0)
  L-glutamate = D-glutamate [RHEA:12813]
Member: UDP-N-acetylmuramoyl-L-alanine--D-glutamate ligase (EC 6.3.2.9). Genes: murD (CQA76_05665, A0A4U7BRR4)
  UDP-N-acetyl-alpha-D-muramoyl-L-alanine + D-glutamate + ATP = UDP-N-acetyl-alpha-D-muramoyl-L-alanyl-D-glutamate + ADP + phosphate + H(+) [RHEA:16429]
Member: UDP-N-acetylglucosamine 1-carboxyvinyltransferase (EC 2.5.1.7). Genes: murA (CQA76_07760, A0A4U7BKJ1)
  phosphoenolpyruvate + UDP-N-acetyl-alpha-D-glucosamine = UDP-N-acetyl-3-O-(1-carboxyvinyl)-alpha-D-glucosamine + phosphate [RHEA:18681]
Member: UDP-N-acetylmuramate--L-alanine ligase (EC 6.3.2.8). Genes: murC (CQA76_00415, A0A4U7BWW1)
  UDP-N-acetyl-alpha-D-muramate + L-alanine + ATP = UDP-N-acetyl-alpha-D-muramoyl-L-alanine + ADP + phosphate + H(+) [RHEA:23372]
Member: UDP-N-acetylmuramoyl-L-alanyl-D-glutamate--2,6-diaminopimelate ligase (EC 6.3.2.13). Genes: murE (CQA76_01470, A0A4U7BMK9)
  UDP-N-acetyl-alpha-D-muramoyl-L-alanyl-D-glutamate + meso-2,6-diaminopimelate + ATP = UDP-N-acetyl-alpha-D-muramoyl-L-alanyl-gamma-D-glutamyl-meso-2,6-diaminopimelate + ADP + phosphate + H(+) [RHEA:23676]
Member: peptidoglycan glycosyltransferase (EC 2.4.99.28). Genes: CQA76_08245 (A0A4U7BII1)
  [GlcNAc-(1->4)-Mur2Ac(oyl-L-Ala-gamma-D-Glu-L-Lys-D-Ala-D-Ala)](n)-di-trans,octa-cis-undecaprenyl diphosphate + beta-D-GlcNAc-(1->4)-Mur2Ac(oyl-L-Ala-gamma-D-Glu-L-Lys-D-Ala-D-Ala)-di-trans,octa-cis-undecaprenyl diphosphate = [GlcNAc-(1->4)-Mur2Ac(oyl-L-Ala-gamma-D-Glu-L-Lys-D-Ala-D-Ala)](n+1)-di-trans,octa-cis-undecaprenyl diphosphate + di-trans,octa-cis-undecaprenyl diphosphate + H(+) [RHEA:23708]
Member: phospho-N-acetylmuramoyl-pentapeptide-transferase (EC 2.7.8.13). Genes: mraY (CQA76_05670, A0A4U7BTH0)
  UDP-N-acetyl-alpha-D-muramoyl-L-alanyl-gamma-D-glutamyl-meso-2,6-diaminopimeloyl-D-alanyl-D-alanine + di-trans,octa-cis-undecaprenyl phosphate = di-trans,octa-cis-undecaprenyl diphospho-N-acetyl-alpha-D-muramoyl-L-alanyl-D-glutamyl-meso-2,6-diaminopimeloyl-D-alanyl-D-alanine + UMP [RHEA:28386]
Member: undecaprenyldiphospho-muramoylpentapeptide beta-N-acetylglucosaminyltransferase (EC 2.4.1.227). Genes: murG (CQA76_00475, A0A4U7BN02)
  di-trans,octa-cis-undecaprenyl diphospho-N-acetyl-alpha-D-muramoyl-L-alanyl-D-glutamyl-meso-2,6-diaminopimeloyl-D-alanyl-D-alanine + UDP-N-acetyl-alpha-D-glucosamine = di-trans,octa-cis-undecaprenyl diphospho-[N-acetyl-alpha-D-glucosaminyl-(1->4)]-N-acetyl-alpha-D-muramoyl-L-alanyl-D-glutamyl-meso-2,6-diaminopimeloyl-D-alanyl-D-alanine + UDP + H(+) [RHEA:31227]
Other members. Genes: CQA76_04550 (A0A4U7BNW7), mviN (CQA76_03815, A0A4U7BP29)

Pathway: peptidoglycan biosynthesis (cell wall biogenesis) in Campylobacter aviculae.
